ATP-dependent chromatin remodeling - Pan troglodytes (chimpanzee)
KEGG pathway ptr03082
Organism: Pan troglodytes (chimpanzee) (Eukaryotes > Animals > Mammals > Primates)
Derived from the reference map by orthology, which does not show that the pathway is active here.
Class: Genetic Information Processing > Chromosome

Genes:
POLE3 (741748): DNA polymerase epsilon subunit 3 [K02326; EC 2.7.7.7]
RUVBL1 (460670): ruvB-like 1 [K04499; EC 5.6.2.4]
UCHL5 (457596): ubiquitin carboxyl-terminal hydrolase isozyme L5 isoform X1 [K05610; EC 3.4.19.12]
ACTB (450133): actin, cytoplasmic 1 [K05692]
469722: LOW QUALITY PROTEIN: actin-like [K05692]
actin (744996): K05692 actin beta/gamma 1 [K05692]
ACTG1 (746570): actin, cytoplasmic 2 [K05692]
HDAC1 (107966150): histone deacetylase 1 isoform X3 [K06067; EC 3.5.1.98]
HDAC2 (462950): histone deacetylase 2 isoform X2 [K06067; EC 3.5.1.98]
748850: histone deacetylase 1 isoform X1 [K06067; EC 3.5.1.98]
TRRAP (463564): transformation/transcription domain-associated protein isoform X1 [K08874]
YY1 (453159): transcriptional repressor protein YY1 [K09201]
YY2 (473861): transcription factor YY2 [K09201]
129144432: LOW QUALITY PROTEIN: histone-binding protein RBBP4-like [K10752]
RBBP4 (456719): histone-binding protein RBBP4 [K10752]
H2AX (104001345): histone H2AX [K11251]
H2AL1Q (107970947): protein H2A.5-like [K11251]
H2AB1 (107971249): histone H2A-Bbd type 2/3 [K11251]
H2AB2 (107971253): histone H2A-Bbd type 2/3 [K11251]
H2AC19 (107971372): histone H2A type 2-A [K11251]
H2AB3 (112206877): histone H2A-Bbd type 2/3 [K11251]
129135731: histone H2A.Z-like [K11251]
MACROH2A2 (450509): core histone macro-H2A.2 [K11251]
H2AZ2 (453664): histone H2A.V isoform X1 [K11251]
H2AC20 (457261): histone H2A type 2-C [K11251]
H2AZ1 (461400): histone H2A.Z [K11251]
MACROH2A1 (462076): core histone macro-H2A.1 [K11251]
H2AC1 (462486): histone H2A type 1-A [K11251]
H2AC6 (462490): histone H2A type 1-C [K11251]
H2AC7 (462493): histone H2A type 1-D [K11251]
H2AC13 (462506): histone H2A type 1 [K11251]
H2AJ (465306): histone H2A.J [K11251]
H2AC25 (469700): histone H2A type 3 [K11251]
H2AC8 (471884): histone H2A type 1-B/E [K11251]
H2AC10 (471887): histone H2A type 1-H-like [K11251]
H2AC11 (471894): histone H2A type 1 [K11251]
H2AC12 (471895): histone H2A type 1-H [K11251]
H2AC16 (471905): histone H2A type 1 [K11251]
H2AC17 (471909): histone H2A type 1 [K11251]
H2AC15 (736529): histone H2A type 1-like [K11251]
H2AC14 (737087): histone H2A type 1-J [K11251]
H2AC18 (746468): histone H2A type 2-A [K11251]
H2AC21 (746557): histone H2A type 2-B [K11251]
H2AC4 (748495): histone H2A type 1-B/E [K11251]
KAT5 (451329): histone acetyltransferase KAT5 isoform X3 [K11304; EC 2.3.1.48]
ING3 (463679): inhibitor of growth protein 3 isoform X1 [K11319]
EP400 (452377): E1A-binding protein p400 isoform X1 [K11320; EC 5.6.2.-]
BRD8 (462090): bromodomain-containing protein 8 isoform X10 [K11321]
EPC1 (450393): enhancer of polycomb homolog 1 isoform X1 [K11322]
EPC2 (470713): enhancer of polycomb homolog 2 isoform X5 [K11322]
DMAP1 (456517): DNA methyltransferase 1-associated protein 1 [K11324]
RUVBL2 (468949): ruvB-like 2 [K11338; EC 5.6.2.3]
461609: mortality factor 4-like protein 1 [K11339]
MORF4L1 (740309): mortality factor 4-like protein 1 isoform X1 [K11339]
ACTL6A (460863): actin-like protein 6A [K11340]
YEATS4 (452069): YEATS domain-containing protein 4 isoform X1 [K11341]
MORF4L2 (465783): mortality factor 4-like protein 2 [K11342]
MRGBP (738462): MRG/MORF4L-binding protein [K11343]
MEAF6 (456758): chromatin modification-related protein MEAF6 isoform X1 [K11344]
MBD2 (455427): methyl-CpG-binding domain protein 2 isoform X1 [K11590]
MBD3 (455554): methyl-CpG-binding domain protein 3 isoform X1 [K11591]
CHD3 (455278): chromodomain-helicase-DNA-binding protein 3 isoform X11 [K11642; EC 5.6.2.-]
CHD4 (451788): chromodomain-helicase-DNA-binding protein 4 isoform X1 [K11643; EC 5.6.2.-]
SMARCA4 (455720): transcription activator BRG1 isoform X1 [K11647; EC 5.6.2.-]
SMARCA2 (464965): LOW QUALITY PROTEIN: probable global transcription activator SNF2L2 [K11647; EC 5.6.2.-]
SMARCB1 (458702): SWI/SNF-related matrix-associated actin-dependent regulator of chromatin subfamily B member 1 isoform X3 [K11648]
SMARCC2 (451985): SWI/SNF complex subunit SMARCC2 isoform X1 [K11649]
SMARCC1 (460337): SWI/SNF complex subunit SMARCC1 isoform X1 [K11649]
SMARCD1 (451889): SWI/SNF-related matrix-associated actin-dependent regulator of chromatin subfamily D member 1 isoform X1 [K11650]
SMARCD2 (454776): SWI/SNF-related matrix-associated actin-dependent regulator of chromatin subfamily D member 2 isoform X2 [K11650]
SMARCD3 (463885): SWI/SNF-related matrix-associated actin-dependent regulator of chromatin subfamily D member 3 isoform X1 [K11650]
SMARCE1 (454655): SWI/SNF-related matrix-associated actin-dependent regulator of chromatin subfamily E member 1 isoform X4 [K11651]
ACTL6B (739528): actin-like protein 6B [K11652]
ARID1A (456665): AT-rich interactive domain-containing protein 1A isoform X2 [K11653]
ARID1B (463090): AT-rich interactive domain-containing protein 1B isoform X5 [K11653]
SMARCA5 (461517): SWI/SNF-related matrix-associated actin-dependent regulator of chromatin subfamily A member 5 [K11654; EC 5.6.2.-]
BAZ1A (452855): bromodomain adjacent to zinc finger domain protein 1A isoform X1 [K11655]
CHRAC1 (740752): chromatin accessibility complex protein 1 [K11656]
RSF1 (451441): remodeling and spacing factor 1 isoform X1 [K11657]
BAZ1B (472407): tyrosine-protein kinase BAZ1B [K11658]
RBBP7 (465518): histone-binding protein RBBP7 isoform X1 [K11659]
MTA2 (107967105): metastasis-associated protein MTA2 isoform X1 [K11660]
MTA1 (453217): metastasis-associated protein MTA1 isoform X1 [K11660]
MTA3 (459183): metastasis-associated protein MTA3 isoform X4 [K11660]
SRCAP (454052): helicase SRCAP isoform X1 [K11661; EC 5.6.2.-]
ACTR6 (452159): actin-related protein 6 [K11662]
ZNHIT1 (472469): zinc finger HIT domain-containing protein 1 [K11663]
VPS72 (749187): vacuolar protein sorting-associated protein 72 homolog [K11664]
INO80 (453346): DNA helicase INO80 isoform X2 [K11665; EC 5.6.2.-]
INO80B (740371): INO80 complex subunit B isoform X1 [K11666]
INO80C (455375): INO80 complex subunit C isoform X2 [K11667]
INO80D (459895): INO80 complex subunit D [K11668]
INO80E (738908): INO80 complex subunit E isoform X1 [K11669]
TFPT (107969803): TCF3 fusion partner isoform X1 [K11670]
NFRKB (466849): nuclear factor related to kappa-B-binding protein isoform X2 [K11671]
ACTR5 (458246): actin-related protein 5 [K11672]
ACTR8 (460453): actin-related protein 8 isoform X3 [K11673]
MCRS1 (451881): microspherule protein 1 isoform X2 [K11674]
BRD7 (100614563): bromodomain-containing protein 7 isoform X2 [K11723]
460817: LOW QUALITY PROTEIN: bromodomain-containing protein 7-like [K11723]
SMARCA1 (100614878): probable global transcription activator SNF2L1 isoform X1 [K11727; EC 5.6.2.-]
BPTF (454840): LOW QUALITY PROTEIN: nucleosome-remodeling factor subunit BPTF [K11728]
PBRM1 (460430): protein polybromo-1 isoform X1 [K11757]
ARID2 (451847): AT-rich interactive domain-containing protein 2 isoform X1 [K11765]
DPF2 (451321): zinc finger protein ubi-d4 [K13196]
BAZ2A (452433): bromodomain adjacent to zinc finger domain protein 2A isoform X7 [K15224]
SS18 (455345): protein SSXT [K15623]
SS18L1 (458384): calcium-responsive transactivator isoform X4 [K15623]
104006107: bromodomain-containing protein 9 [K22184]
738370: bromodomain-containing protein 9 isoform X2 [K22184]
BRD9 (750795): bromodomain-containing protein 9 isoform X2 [K22184]
PHF10 (463140): PHD finger protein 10 isoform X1 [K22197]
DPF3 (739260): zinc finger protein DPF3 isoform X1 [K22198]
DPF1 (748599): zinc finger protein neuro-d4 isoform X1 [K22198]
GATAD2A (455876): transcriptional repressor p66-alpha isoform X1 [K23194]
GATAD2B (739005): transcriptional repressor p66-beta [K23194]
PHF6 (735789): PHD finger protein 6 isoform X2 [K23310]
BACC1 (468447): chromatin complexes subunit BAP18 isoform X4 [K23406]
BCL7B (100611106): B-cell CLL/lymphoma 7 protein family member B isoform X1 [K25605]
BCL7A (465189): B-cell CLL/lymphoma 7 protein family member A isoform X1 [K25605]
BCL7C (467954): B-cell CLL/lymphoma 7 protein family member C isoform X1 [K25605]
BICRA (456169): BRD4-interacting chromatin-remodeling complex-associated protein isoform X1 [K25612]
BICRAL (472008): BRD4-interacting chromatin-remodeling complex-associated protein-like [K25613]
CECR2 (470135): cat eye syndrome critical region protein 2 isoform X6 [K25830]
BAZ2B (129135307): bromodomain adjacent to zinc finger domain 2B [K26167]
CAPZA1P2 (470568): bromodomain adjacent to zinc finger domain protein 2B isoform X3 [K26167]
CDK2AP1 (452342): cyclin-dependent kinase 2-associated protein 1 isoform X2 [K26454]
CDK2AP2 (747163): cyclin-dependent kinase 2-associated protein 2 isoform X1 [K26455]
